Organism: Helianthus annuus
Source: MapMan bin assignment (PLAZA 5.0)

Genes assigned to this bin (3):
- HanXRQChr09g0238381
- HanXRQChr10g0281071
- HanXRQChr15g0467931

MapMan bin: Cell cycle organisation > DNA replication > preinitiation > helicase auxiliary factor (CDT1)
Identifier: 13.2.1.3
Parent bin: Cell cycle organisation > DNA replication > preinitiation
